Organism: Mus musculus (translated from human by orthology)
Evidence: text mining, prediction, high-throughput screens or automatic expansion of pathway diagrams; not curated as such by hand

Text-mined or predicted regulation:
- Wt1 induces transcription of [this gene product] [ExTRI; PMID 15184045]
- Transcription factors without a cited paper, each regulates transcription of [this gene product]: Cebpa, Egr1, Esr1, Ets1, Fos, Gata2, Gata3, Mitf, Prdm14, Sox2, Tfap2c [PAZAR, DoRothEA confidence D]; Cebpb, Ep300, Hey1, Jund, Sp1 [ENCODE-distal]; Cebpd, Foxk2, Tbp, Zfp384, Znf740 [ReMap, DoRothEA confidence D]; Ctcf [ENCODE-proximal, PAZAR, DoRothEA confidence D]; E2f7, Foxk1 [JASPAR, ReMap, DoRothEA confidence C]; Foxa1 [ENCODE-distal, PAZAR, DoRothEA confidence D]; Foxj2, Kmt2a, Sp4, Zhx1 [ARACNe-GTEx, ReMap, DoRothEA confidence C]; Foxp1 [PAZAR, ReMap, DoRothEA confidence B]; Hnf4a [ENCODE-distal, HOCOMOCO, JASPAR, PAZAR, DoRothEA confidence C]; Rad21 [ENCODE-proximal]

Target: Stag2
Identifier: O35638
Protein name: Cohesin subunit SA-2